Organism: Fulmarus glacialis. Proteins placed by automatic annotation (unreviewed entries).

Member: molybdopterin molybdotransferase (EC 2.10.1.1); molybdopterin adenylyltransferase (EC 2.7.7.75). Genes: N327_12719 (A0A093IEB1)
  adenylyl-molybdopterin + molybdate = Mo-molybdopterin + AMP + H(+) [RHEA:35047]
  molybdopterin + ATP + H(+) = adenylyl-molybdopterin + diphosphate [RHEA:31331]
Member: cyclic pyranopterin monophosphate synthase (EC 4.6.1.17); GTP 3',8-cyclase (EC 4.1.99.22). Genes: N327_09931 (A0A093KS95)
  (8S)-3',8-cyclo-7,8-dihydroguanosine 5'-triphosphate = cyclic pyranopterin phosphate + diphosphate [RHEA:49580]
  GTP + AH2 + S-adenosyl-L-methionine = (8S)-3',8-cyclo-7,8-dihydroguanosine 5'-triphosphate + 5'-deoxyadenosine + L-methionine + A + H(+) [RHEA:49576]
Other members. Genes: N327_09932 (A0A093IL94)

Pathway: molybdopterin biosynthesis (cofactor biosynthesis) in Fulmarus glacialis.
